Alternate Carbon Metabolism in Coleofasciculus chthonoplastes PCC 7420
Subsystem of EMBL GEMs Coleofasciculus chthonoplastes PCC 7420, a genome-scale metabolic model of Coleofasciculus chthonoplastes PCC 7420. It holds 77 reactions and 66 genes.
The model file names no subsystems; reactions are grouped by the subsystem or pathway that their identifiers have in BiGG, VMH, KEGG or MetaCyc, so a group may be only a fragment of its pathway.

- D-Ribulose 5-phosphate <-> D-Arabinose 5-phosphate in the cytosol. Arabinose-5-phosphate isomerase (EC 5.3.1.13), encoded by WP_006103305.1.
- ATP + Coenzyme A + Propionate (n-C3:0) -> ADP + Phosphate + Propanoyl-CoA in the cytosol. Acetate-CoA ligase (ADP-forming) (EC 6.2.1.13), no gene assigned.
- H2O + Oxaloacetate + Propanoyl-CoA -> 2-Methylcitrate + Coenzyme A + H+ in the cytosol. 2-methylcitrate synthase (EC 2.3.3.5), no gene assigned.
- 2-Methylcitrate -> Cis-2-Methylaconitate + H2O in the cytosol. 2-methylcitrate dehydratase (EC 4.2.1.79), no gene assigned.
- Cis-2-Methylaconitate + H2O <-> Methylisocitrate in the cytosol. 2-methylisocitrate dehydratase (EC 4.2.1.99), encoded by WP_006105072.1.
- Methylisocitrate <-> Pyruvate + Succinate in the cytosol. Methylisocitrate lyase (EC 4.1.3.30), encoded by WP_006106034.1.
- 2-Oxobutanoate + Coenzyme A + Ferredoxin (oxidized form 4:2) <-> CO2 + H+ + Propanoyl-CoA + Ferredoxin (reduced form 4:2) in the cytosol. Pyruvate synthase, no gene assigned.
- Butanal + H2O + Ferredoxin (oxidized form 4:2) <-> Butyrate (n-C4:0) + 3 H+ + Ferredoxin (reduced form 4:2) in the cytosol. Butyraldehyde:ferredoxin oxidoreductase, no gene assigned.
- 4-Methyl-2-oxopentanoate + Coenzyme A + Ferredoxin (oxidized form 4:2) <-> CO2 + H+ + Isovaleryl-CoA + Ferredoxin (reduced form 4:2) in the cytosol. 4-methyl-2-oxopentaoate dehydrogenase (ferredoxin), no gene assigned.
- N-acetylmuramate 6-phosphate + H2O -> N-Acetyl-D-glucosamine 6-phosphate + D-Lactate in the cytosol. N-acetylmuramate 6-phosphate hydrolase (EC 4.2.1.126), encoded by WP_006098392.1.
- N-Acetyl-D-glucosamine 6-phosphate + H2O -> Acetate + D-Glucosamine 6-phosphate in the cytosol. N-acetylglucosamine-6-phosphate deacetylase (EC 3.5.1.25), encoded by WP_006105778.1.
- N-Acetyl-D-mannosamine 6-phosphate <-> N-Acetyl-D-glucosamine 6-phosphate in the cytosol. N-acetylmannosamine 6-phosphate epimerase (EC 5.1.3.9), encoded by WP_044210637.1.
- Methanol + Nicotinamide adenine dinucleotide <-> Formaldehyde + H+ + Nicotinamide adenine dinucleotide - reduced in the cytosol. Alcohol dehydrogenase (methanol) (EC 1.1.1.244), no gene assigned.
- D-Glyceraldehyde + H+ + Nicotinamide adenine dinucleotide - reduced <-> Glycerol + Nicotinamide adenine dinucleotide in the cytosol. Alcohol dehydrogenase (glycerol) (EC 1.1.1.72), encoded by WP_006101086.1.
- Glycerol + Nicotinamide adenine dinucleotide -> Dihydroxyacetone + H+ + Nicotinamide adenine dinucleotide - reduced in the cytosol. Glycerol dehydrogenase (EC 1.1.1.6), encoded by WP_006098858.1.
- ATP + Glycerol -> ADP + Glycerol 3-phosphate + H+ in the cytosol. Glycerol kinase (EC 2.7.1.30), encoded by WP_006106270.1.
- Glycerol 3-phosphate + H2O -> Glycerol + Phosphate in the cytosol. Glycerol-3-phosphatase (EC 3.1.3.21), encoded by WP_006104603.1.
- Nicotinamide adenine dinucleotide + Butanol <-> Butanal + H+ + Nicotinamide adenine dinucleotide - reduced in the cytosol. Alcohol dehydrogenase (butanol) (EC 1.1.1, 1.1.1.-), encoded by WP_006101799.1.
- Butanal + H2O + Nicotinamide adenine dinucleotide -> Butyrate (n-C4:0) + 2 H+ + Nicotinamide adenine dinucleotide - reduced in the cytosol. Aldehyde dehydrogenase (butanal, NAD), encoded by WP_006098251.1.
- N-Acetyl-D-mannosamine + ATP -> N-Acetyl-D-mannosamine 6-phosphate + ADP + H+ in the cytosol. N-acetyl-D-mannosamine kinase (EC 2.7.1.60), no gene assigned.
- D Arabinose <-> D-Ribulose in the cytosol. L-fucose isomerase (EC 5.3.1.3), encoded by WP_006099684.1.
- L-Arabinose <-> L-Ribulose in the cytosol. L-arabinose isomerase (EC 5.3.1.4), no gene assigned.
- ATP + L-Ribulose -> ADP + H+ + L-Ribulose 5-phosphate in the cytosol. L-ribulokinase (L-ribulose) (EC 2.7.1.16), no gene assigned.
- L-Ribulose 5-phosphate <-> D-Xylulose 5-phosphate in the cytosol. L-ribulose-phosphate 4-epimerase (EC 5.1.3.4), encoded by WP_006102639.1.
- L-Arginine + H2O -> L-Citrulline + Ammonium in the cytosol. Arginine deiminase (EC 3.5.3.6), encoded by WP_006099187.1.
- H2O + Cyclic diguanosine monophosphate -> H+ + 5-Phosphoguanylyl(3->5)guanosine in the cytosol. 3,5-cyclic-nucleotide phosphodiesterase, encoded by WP_006098347.1 or WP_006101303.1 or WP_006101702.1 or WP_006103348.1 or WP_006103801.1 or WP_083799042.1 or WP_083799140.1 or WP_083799176.1.
- Cytidine + H2O -> Cytosine + D-Ribose in the cytosol. Cytidine hydrolase (EC 3.2.2.8), encoded by WP_006103377.1.
- ATP + D-Ribose -> ADP + H+ + Alpha-D-Ribose 5-phosphate in the cytosol. Ribokinase (EC 2.7.1.15), encoded by WP_006103338.1 or WP_006104256.1 or WP_044207396.1.
- Alpha-D-Ribose 1-phosphate <-> Alpha-D-Ribose 5-phosphate in the cytosol. Phosphopentomutase (EC 5.4.2, 5.4.2.2, 5.4.2.7), encoded by WP_006098360.1 or WP_006105417.1.
- H2O + Alpha-D-Ribose 5-phosphate -> Phosphate + D-Ribose in the cytosol. Ribose 5-phosphate phosphatase, encoded by WP_006104603.1.
- ATP + D-Fructose 1-phosphate -> ADP + D-Fructose 1,6-bisphosphate + H+ in the cytosol. Fructose-1-phosphate kinase (EC 2.7.1.56), no gene assigned.
- Alpha-D-Galactose 1-phosphate + H2O -> D-Galactose + Phosphate in the periplasm. D-galactose 1-phosphatase (EC 3.1.3.94), encoded by WP_044209730.1.
- ATP + D-Gluconate -> 6-Phospho-D-gluconate + ADP + H+ in the cytosol. Gluconokinase (EC 2.7.1.12), encoded by WP_071777273.1.
- H+ + Hydroxypyruvate + Nicotinamide adenine dinucleotide - reduced -> (R)-Glycerate + Nicotinamide adenine dinucleotide in the cytosol. Hydroxypyruvate reductase (NADH) (EC 1.1.1.81), encoded by WP_006101037.1 or WP_006104208.1.
- 2-Hydroxy-3-oxopropanoate + H+ + Nicotinamide adenine dinucleotide - reduced <-> (R)-Glycerate + Nicotinamide adenine dinucleotide in the cytosol. Tartronate semialdehyde reductase (EC 1.1.1.60), encoded by WP_006100310.1 or WP_006102640.1.
- H2O + L-Lactaldehyde + Nicotinamide adenine dinucleotide -> 2 H+ + L-Lactate + Nicotinamide adenine dinucleotide - reduced in the cytosol. Lactaldehyde dehydrogenase (EC 1.2.1.22), encoded by WP_006098251.1 or WP_006101086.1 or WP_006101799.1.
- H+ + L-Lactaldehyde + Nicotinamide adenine dinucleotide - reduced <-> (S)-Propane-1,2-diol + Nicotinamide adenine dinucleotide in the cytosol. Lacaldehyde reductase (S-propane-1,2-diol forming) (EC 1.1.1.77), no gene assigned.
- 2-Oxobutanoate + Coenzyme A -> Formate + Propanoyl-CoA in the cytosol. 2-Oxobutanoate formate lyase (EC 2.3.1.54), encoded by WP_006106221.1 or (WP_006106221.1 and WP_044211120.1).
- ATP + D-Tagatose 6-phosphate -> ADP + H+ + D-Tagatose 1,6-biphosphate in the cytosol. Phosphofructokinase (EC 2.7.1.56), encoded by WP_044208798.1.
- D-Tagatose 1,6-biphosphate <-> Dihydroxyacetone phosphate + Glyceraldehyde 3-phosphate in the cytosol. Tagatose-bisphosphate aldolase (EC 4.1.2.40), no gene assigned.
- 2-Phosphoglycolate + H2O -> Glycolate + Phosphate in the cytosol. Phosphoglycolate phosphatase (EC 3.1.3.18), encoded by WP_006102170.1 or WP_006102731.1 or WP_006105655.1.
- D-Mannose 1-phosphate <-> D-Mannose 6-phosphate in the cytosol. Phosphomannomutase (EC 5.4.2.8), encoded by WP_006098203.1 or WP_006098803.1 or WP_006105417.1.
- D-Mannose 6-phosphate <-> D-Fructose 6-phosphate in the cytosol. Mannose-6-phosphate isomerase (EC 5.3.1.8), encoded by WP_006100604.1 or WP_006103117.1 or WP_044209900.1.
- D-Fructose 6-phosphate + H2O -> D-Fructose + Phosphate in the cytosol. D-fructose 6-phosphate phosphatase, encoded by WP_006104603.1.
- ATP + D-Fructose -> ADP + D-Fructose 6-phosphate + H+ in the cytosol. Hexokinase (D-fructose:ATP) (EC 2.7.1.4), encoded by WP_044211208.1.
- H2O + D-Mannose 6-phosphate -> D-Mannose + Phosphate in the cytosol. Mannose 6-phosphate phosphatase, encoded by WP_006104603.1.
- 2-Deoxy-D-ribose 1-phosphate <-> 2-Deoxy-D-ribose 5-phosphate in the cytosol. Phosphopentomutase 2 (deoxyribose) (EC 5.4.2.7), no gene assigned.
- 2-Deoxy-D-ribose 5-phosphate -> Acetaldehyde + Glyceraldehyde 3-phosphate in the cytosol. Deoxyribose-phosphate aldolase (EC 4.1.2.4), encoded by WP_044206557.1.
- Acetaldehyde + H2O + Nicotinamide adenine dinucleotide -> Acetate + 2 H+ + Nicotinamide adenine dinucleotide - reduced in the cytosol. Aldehyde dehydrogenase (acetaldehyde, NAD) (EC 1.2.1.5), encoded by WP_006098251.1.
- H2O + Sucrose -> D-Fructose + D-Glucose in the cytosol. Sucrose hydrolyzing enzyme (EC 3.2.1.48), encoded by WP_006102772.1.
- H2O + Alpha,alpha'-Trehalose 6-phosphate -> D-Glucose 6-phosphate + D-Glucose in the cytosol. Trehalose-6-phosphate hydrolase (EC 3.2.1.93), encoded by WP_006097770.1 or WP_006102560.1.
- D-Glucose 1-phosphate <-> D-Glucose 6-phosphate in the cytosol. Phosphoglucomutase (EC 5.4.2.5), encoded by WP_006098360.1 or WP_006098400.1 or WP_006105417.1 or WP_006106647.1.
- H2O + Alpha,alpha'-Trehalose 6-phosphate -> Phosphate + Trehalose in the cytosol. Trehalose-phosphatase (EC 3.1.3.12), encoded by WP_006102739.1 and WP_044208608.1.
- Trehalose <-> Maltose in the cytosol. Maltose trehalose isomerase (EC 5.4.99.16), encoded by WP_006100439.1 or WP_044206482.1.
- Maltose + Maltotriose -> D-Glucose + Maltotetraose in the cytosol. Amylomaltase (maltotriose) (EC 2.4.1.25), encoded by WP_006105571.1.
- Maltose + Maltotetraose -> D-Glucose + Maltopentaose in the cytosol. Amylomaltase (maltotetraose) (EC 2.4.1.25), encoded by WP_006105571.1.
- Maltose + Maltopentaose -> D-Glucose + Maltohexaose in the cytosol. Amylomaltase (maltopentaose) (EC 2.4.1.25), encoded by WP_006105571.1.
- Maltose + Maltohexaose -> D-Glucose + Maltoheptaose in the cytosol. Amylomaltase (maltohexaose) (EC 2.4.1.25), encoded by WP_006105571.1.
- H2O + Maltoheptaose -> D-Glucose + Maltohexaose in the cytosol. Maltodextrin glucosidase (maltoheptaose) (EC 3.2.1.20), encoded by WP_006099068.1 or WP_006102772.1.
- H2O + Maltohexaose -> D-Glucose + Maltopentaose in the cytosol. Maltodextrin glucosidase (maltohexaose) (EC 3.2.1.20), encoded by WP_006099068.1 or WP_006102772.1.
- H2O + Maltopentaose -> D-Glucose + Maltotetraose in the cytosol. Maltodextrin glucosidase (maltopentaose) (EC 3.2.1.74), encoded by WP_006099068.1 or WP_006102772.1.
- H2O + Maltotetraose -> D-Glucose + Maltotriose in the cytosol. Maltodextrin glucosidase (maltotetraose), encoded by WP_006099068.1 or WP_006102772.1.
- H2O + Maltotriose -> D-Glucose + Maltose in the cytosol. Maltodextrin glucosidase (maltotriose) (EC 3.2.1.20), encoded by WP_006099068.1 or WP_006102772.1.
- Maltopentaose + Phosphate <-> D-Glucose 1-phosphate + Maltotetraose in the cytosol. Maltodextrin phosphorylase (maltopentaose) (EC 2.4.1.1), no gene assigned.
- Alpha-D-Galactose 1-phosphate + UDPglucose <-> D-Glucose 1-phosphate + UDPgalactose in the cytosol. UDPglucose--hexose-1-phosphate uridylyltransferase (EC 2.7.7.12), no gene assigned.
- UDPglucose <-> UDPgalactose in the cytosol. UDPglucose 4-epimerase (EC 5.1.3.2), encoded by WP_006098196.1 or WP_006099212.1 or WP_006104349.1 or WP_006104357.1.
- Maltotetraose -> Maltosyltrehalose in the cytosol. Maltooligosyltrehalose synthase (maltotetraose), encoded by WP_006102344.1.
- H2O + Maltosyltrehalose -> Maltose + Trehalose in the cytosol. Maltooligosyltrehalose trehalohydrolase (maltosyltrehalose), encoded by WP_006102111.1.
- Maltopentaose -> Maltotriosyltrehalose in the cytosol. Maltooligosyltrehalose synthase (maltopentaose), encoded by WP_006102344.1.
- H2O + Maltotriosyltrehalose -> Maltotriose + Trehalose in the cytosol. Maltooligosyltrehalose trehalohydrolase (maltotriosyltrehalose), encoded by WP_006102111.1.
- Maltohexaose -> Maltotetraosyltrehalose in the cytosol. Maltooligosyltrehalose synthase (maltohexaose), encoded by WP_006102344.1.
- H2O + Maltotetraosyltrehalose -> Maltotetraose + Trehalose in the cytosol. Maltooligosyltrehalose trehalohydrolase (maltotetraosyltrehalose), encoded by WP_006102111.1.
- Maltoheptaose -> Maltopentaosyltrehalose in the cytosol. Maltooligosyltrehalose synthase (maltoheptaose), encoded by WP_006102344.1.
- H2O + Maltopentaosyltrehalose -> Maltopentaose + Trehalose in the cytosol. Maltooligosyltrehalose trehalohydrolase (maltopentaosyltrehalose), encoded by WP_006102111.1.
- H2O + Uridine -> D-Ribose + Uracil in the cytosol. Uridine hydrolase (EC 3.2.2.3), encoded by WP_006103377.1.
- D-Xylose <-> D-Xylulose in the cytosol. Xylose isomerase (EC 5.3.1.5), no gene assigned.
- ATP + D-Xylulose -> ADP + H+ + D-Xylulose 5-phosphate in the cytosol. Xylulokinase (EC 2.7.1.17), encoded by WP_044210892.1.

Genes: WP_006103305.1, WP_006098392.1, WP_006105778.1, WP_006101086.1, WP_006101799.1, WP_006098251.1, WP_006105571.1, WP_044210637.1, WP_006099684.1, WP_006099187.1, WP_006098347.1, WP_006101303.1, WP_006101702.1, WP_006103348.1, WP_006103801.1, WP_083799042.1, WP_083799140.1, WP_083799176.1, WP_006103377.1, WP_044206557.1, WP_006104603.1, WP_044209730.1, WP_006098858.1, WP_006106270.1, WP_071777273.1, WP_044211208.1, WP_006101037.1, WP_006104208.1, WP_006100604.1, WP_006103117.1, WP_044209900.1, WP_006106034.1, WP_006105072.1, WP_006099068.1, WP_006102772.1, WP_006102111.1, WP_006102344.1, WP_006100439.1, WP_044206482.1, WP_006106221.1, WP_044211120.1, WP_044208798.1, WP_006102170.1, WP_006102731.1, WP_006105655.1, WP_006098360.1, WP_006098400.1, WP_006105417.1, WP_006106647.1, WP_006098203.1, WP_006098803.1, WP_006103338.1, WP_006104256.1, WP_044207396.1, WP_006102639.1, WP_006097770.1, WP_006102560.1, WP_006102739.1, WP_044208608.1, WP_006100310.1, WP_006102640.1, WP_006098196.1, WP_006099212.1, WP_006104349.1, WP_006104357.1, WP_044210892.1